Phosphatidylglycerol biosynthesis in Legionella jordanis

Class: Phospholipid metabolism. Proteins placed by automatic annotation (unreviewed entries).

Sub-pathway: phosphatidylglycerol from CDP-diacylglycerol
Step 2 of 2: phosphatidylglycerophosphatase (EC 3.1.3.27). Genes: pgpA (Ljor_0864, A0A0W0V8U4)
  a 1,2-diacyl-sn-glycero-3-phospho-(1'-sn-glycero-3'-phosphate) + H2O = a 1,2-diacyl-sn-glycero-3-phospho-(1'-sn-glycerol) + phosphate [RHEA:33751]
